Transport, extracellular in Deinococcus frigens DSM 12807
Subsystem of EMBL GEMs Deinococcus frigens DSM 12807, a genome-scale metabolic model of Deinococcus frigens DSM 12807. It holds 22 reactions and 18 genes.
The model file names no subsystems; reactions are grouped by the subsystem or pathway that their identifiers have in BiGG, VMH, KEGG or MetaCyc, so a group may be only a fragment of its pathway.

- Acetoacetate [extracellular space] + H+ [extracellular space] <=> Acetoacetate [cytosol] + H+ [cytosol]. Acetoacetate transport via proton symport, no gene assigned.
- Acetaldehyde [extracellular space] <=> Acetaldehyde [cytosol]. Acetaldehyde reversible transport, spontaneous (no gene).
- Butyrate (n-C4:0) [extracellular space] + H+ [extracellular space] <=> Butyrate (n-C4:0) [cytosol] + H+ [cytosol]. Butyrate transport via proton symport, reversible, no gene assigned.
- CO2 [extracellular space] <=> CO2 [cytosol]. CO2 transporter via diffusion, spontaneous (no gene).
- ATP [cytosol] + H2O [cytosol] + Meso-2,6-Diaminoheptanedioate [extracellular space] => Meso-2,6-Diaminoheptanedioate [cytosol] + ADP [cytosol] + H+ [cytosol] + Phosphate [cytosol]. M-diaminopimelic acid ABC transport, no gene assigned.
- H+ [extracellular space] + D-Lactate [extracellular space] <=> H+ [cytosol] + D-Lactate [cytosol]. D lactate transport via proton symport, no gene assigned.
- ATP [cytosol] + H2O [cytosol] + Deoxyribose [extracellular space] => ADP [cytosol] + H+ [cytosol] + Phosphate [cytosol] + Deoxyribose [cytosol]. Deoxyribose transport via ABC system, no gene assigned.
- D-Glyceraldehyde [extracellular space] <=> D-Glyceraldehyde [cytosol]. Glyceraldehyde facilitated diffusion, encoded by WP_084147863.1.
- Glycerol [cytosol] <=> Glycerol [extracellular space]. Glycerol transport via channel, encoded by WP_084147863.1.
- H2O [extracellular space] <=> H2O [cytosol]. H2O transport via diffusion, spontaneous (no gene).
- Hydrogen sulfide [extracellular space] <=> Hydrogen sulfide [cytosol]. H2St, spontaneous (no gene).
- H+ [extracellular space] + Potassium [extracellular space] => H+ [cytosol] + Potassium [cytosol]. Potassium reversible transport  via proton symport, encoded by WP_029475325.1 or WP_029476601.1 or (WP_029475325.1 and WP_051668024.1).
- ATP [cytosol] + H2O [cytosol] + Maltotetraose [extracellular space] => ADP [cytosol] + H+ [cytosol] + Maltotetraose [cytosol] + Phosphate [cytosol]. Maltotetraose transport via ABC system (EC 3.6.3), encoded by WP_029478285.1 and WP_029478286.1 and WP_029478287.1.
- Nicotinate [extracellular space] => Nicotinate [cytosol]. Nicotinic acid transport, no gene assigned.
- Sodium [cytosol] + H+ [extracellular space] => H+ [cytosol] + Sodium [extracellular space]. Sodium proton antiporter  HNA is 11, encoded by WP_029478449.1 or WP_029478450.1 or WP_029478452.1 or WP_034418614.1 or WP_051668577.1 or WP_051668579.1 or WP_051668581.1.
- Ammonium [extracellular space] <=> Ammonium [cytosol]. Ammonia reversible transport, encoded by WP_029477360.1 (can also be spontaneous).
- NMN [extracellular space] => NMN [cytosol]. NMN permease, no gene assigned.
- O2 [extracellular space] <=> O2 [cytosol]. O2 transport  diffusion, spontaneous (no gene).
- H+ [extracellular space] + Phosphate [extracellular space] <=> H+ [cytosol] + Phosphate [cytosol]. Phosphate reversible transport via symport, encoded by WP_029476776.1.
- 2 Sodium [extracellular space] + Sulfate [extracellular space] => 2 Sodium [cytosol] + Sulfate [cytosol]. SO4t4 2, encoded by WP_084147663.1.
- Spermidine [cytosol] + H+ [extracellular space] => H+ [cytosol] + Spermidine [extracellular space]. Spermidine transport out via proton antiport, encoded by WP_029478288.1.
- Urea [extracellular space] <=> Urea [cytosol]. Urea transport via facilitate diffusion, encoded by WP_084147863.1.